Organism: Mucispirillum schaedleri ASF457, genome GCF_000487995.2 (Deferribacterota); 1 of 5 orthologous groups of one pathway present.

- Lpd, Dihydrolipoyl dehydrogenase (COG1249; EC 1.8.1.4): N508_RS00770 (WP_023276174.1, 454 aa)
  N(6)-[(R)-dihydrolipoyl]-L-lysyl-[protein] + NAD(+) = N(6)-[(R)-lipoyl]-L-lysyl-[protein] + NADH + H(+)
Not found in this genome: GcvP1 (COG0403), GcvP2 (COG1003), GcvT (COG0404), GcvH (COG0509)

Pathway or system: Glycine cleavage.
